Pathway: Fluorobenzoate degradation - Rhodococcus sp. 008
KEGG pathway rhod00364
Organism: Rhodococcus sp. 008 (Prokaryotes > Bacteria > Actinomycetota > Rhodococcus)
Genes are placed on KEGG's reference pathway by orthology. The organism may not use every step.
Class: Metabolism > Xenobiotics biodegradation and metabolism

Reactions
- 2-Bromomaleylacetate => 2-Maleylacetate. 2-Bromomaleylacetate + NADH + H+ <=> 2-Maleylacetate + NAD+ + Bromide (R07781, EC 1.3.1.32). Catalysed by maleylacetate reductase: AOT96_09370, AOT96_14745.
- Bromoxynil => 3,5-Dibromo-4-hydroxybenzamide. Bromoxynil + H2O <=> 3,5-Dibromo-4-hydroxybenzamide (R07780, EC 4.2.1.84). Catalysed by nitrile hydratase subunit alpha: AOT96_09980; nitrile hydratase subunit beta: AOT96_09985.
- 2-Fluorobenzoate => 2-Fluorocyclohexadiene-cis,cis-1,2-diol-1-carboxylate. 2-Fluorobenzoate + NADH + H+ + Oxygen <=> 2-Fluorocyclohexadiene-cis,cis-1,2-diol-1-carboxylate + NAD+ (R08100, EC 1.14.12.10). Catalysed by benzoate/toluate 1,2-dioxygenase subunit alpha: AOT96_07365; benzoate/toluate 1,2-dioxygenase subunit beta: AOT96_07370; benzoate/toluate 1,2-dioxygenase reductase component: AOT96_07375.
- 2-Fluorobenzoate => 6-Fluorocyclohexadiene-cis,cis-1,2-diol-1-carboxylate. 2-Fluorobenzoate + NADH + H+ + Oxygen <=> 6-Fluorocyclohexadiene-cis,cis-1,2-diol-1-carboxylate + NAD+ (R08101, EC 1.14.12.10). Catalysed by benzoate/toluate 1,2-dioxygenase subunit alpha: AOT96_07365; benzoate/toluate 1,2-dioxygenase subunit beta: AOT96_07370; benzoate/toluate 1,2-dioxygenase reductase component: AOT96_07375.
- 3-Fluorocatechol => 2-Fluoro-cis,cis-muconate. 3-Fluorocatechol + Oxygen <=> 2-Fluoro-cis,cis-muconate (R08114, EC 1.13.11.1). Catalysed by catechol 1,2-dioxygenase: AOT96_07340.
- 5-Fluoromuconolactone => 2-Maleylacetate. 5-Fluoromuconolactone + H2O <=> 2-Maleylacetate + Hydrofluoric acid (R08120, EC 3.1.1.45). Catalysed by carboxymethylenebutenolidase: AOT96_06590, AOT96_07505, AOT96_33505.
- 4-Fluorocatechol => 3-Fluoro-cis,cis-muconate. 4-Fluorocatechol + Oxygen <=> 3-Fluoro-cis,cis-muconate (R08115, EC 1.13.11.1). Catalysed by catechol 1,2-dioxygenase: AOT96_07340.
- 3-Fluoro-cis,cis-muconate <=> 4-Fluoromuconolactone (R08116, EC 5.5.1.1). Catalysed by muconate cycloisomerase: AOT96_07335.
- 4-Fluoromuconolactone => 2-Maleylacetate. 4-Fluoromuconolactone + H2O <=> 2-Maleylacetate + Hydrofluoric acid (R08121, EC 3.1.1.45). Catalysed by carboxymethylenebutenolidase: AOT96_06590, AOT96_07505, AOT96_33505.
- 3-Fluorobenzoate => 3-Fluorocyclohexadiene-cis,cis-1,2-diol-1-carboxylate. 3-Fluorobenzoate + NADH + Oxygen + H+ <=> 3-Fluorocyclohexadiene-cis,cis-1,2-diol-1-carboxylate + NAD+ (R08108, EC 1.14.12.10). Catalysed by benzoate/toluate 1,2-dioxygenase subunit alpha: AOT96_07365; benzoate/toluate 1,2-dioxygenase subunit beta: AOT96_07370; benzoate/toluate 1,2-dioxygenase reductase component: AOT96_07375.
- 3-Fluorocyclohexadiene-cis,cis-1,2-diol-1-carboxylate => 3-Fluorocatechol. 3-Fluorocyclohexadiene-cis,cis-1,2-diol-1-carboxylate + NAD+ <=> 3-Fluorocatechol + NADH + CO2 + H+ (R08111, EC 1.3.1.25). Catalysed by dihydroxycyclohexadiene carboxylate dehydrogenase: benD (AOT96_07380).
- 3-Fluorobenzoate => 5-Fluorocyclohexadiene-cis,cis-1,2-diol-1-carboxylate. 3-Fluorobenzoate + NADH + H+ + Oxygen <=> 5-Fluorocyclohexadiene-cis,cis-1,2-diol-1-carboxylate + NAD+ (R08109, EC 1.14.12.10). Catalysed by benzoate/toluate 1,2-dioxygenase subunit alpha: AOT96_07365; benzoate/toluate 1,2-dioxygenase subunit beta: AOT96_07370; benzoate/toluate 1,2-dioxygenase reductase component: AOT96_07375.
- 5-Fluorocyclohexadiene-cis,cis-1,2-diol-1-carboxylate => 4-Fluorocatechol. 5-Fluorocyclohexadiene-cis,cis-1,2-diol-1-carboxylate + NAD+ <=> 4-Fluorocatechol + NADH + CO2 + H+ (R08112, EC 1.3.1.25). Catalysed by dihydroxycyclohexadiene carboxylate dehydrogenase: benD.
- 4-Fluorobenzoate => 4-Fluorocyclohexadiene-cis,cis-1,2-diol-1-carboxylate. 4-Fluorobenzoate + NADH + H+ + Oxygen <=> 4-Fluorocyclohexadiene-cis,cis-1,2-diol-1-carboxylate + NAD+ (R08110, EC 1.14.12.10). Catalysed by benzoate/toluate 1,2-dioxygenase subunit alpha: AOT96_07365; benzoate/toluate 1,2-dioxygenase subunit beta: AOT96_07370; benzoate/toluate 1,2-dioxygenase reductase component: AOT96_07375.
- 4-Fluorocyclohexadiene-cis,cis-1,2-diol-1-carboxylate => 4-Fluorocatechol. 4-Fluorocyclohexadiene-cis,cis-1,2-diol-1-carboxylate + NAD+ <=> 4-Fluorocatechol + NADH + CO2 + H+ (R08113, EC 1.3.1.25). Catalysed by dihydroxycyclohexadiene carboxylate dehydrogenase: benD.
